Organism: Bifidobacterium parmae. Proteins placed by automatic annotation (unreviewed entries).

Sub-pathway: L-isoleucine from 2-oxobutanoate
Step 1 of 4: acetolactate synthase (EC 2.2.1.6). Genes: Uis4E_0573 (A0A2N5J4Y0), Uis4E_0574 (A0A2N5J4Z7)
  2 pyruvate + H(+) = (2S)-2-acetolactate + CO2 [RHEA:25249]
Step 2 of 4: ketol-acid reductoisomerase (NADP(+)) (EC 1.1.1.86); ketol-acid reductoisomerase [NAD(P)(+)] (EC 1.1.1.383). Genes: ilvC (Uis4E_0475, A0A2N5J5B2), ilvC (Uis4E_0476, A0A2N5J5C7)
  (2R)-2,3-dihydroxy-3-methylbutanoate + NADP(+) = (2S)-2-acetolactate + NADPH + H(+) [RHEA:22068]
  (2R,3R)-2,3-dihydroxy-3-methylpentanoate + NADP(+) = (S)-2-ethyl-2-hydroxy-3-oxobutanoate + NADPH + H(+) [RHEA:13493]
Step 3 of 4: dihydroxy-acid dehydratase (EC 4.2.1.9). Genes: ilvD (Uis4E_0860, A0A2N5J3X9)
  (2R,3R)-2,3-dihydroxy-3-methylpentanoate = (S)-3-methyl-2-oxopentanoate + H2O [RHEA:27694]
  (2R)-2,3-dihydroxy-3-methylbutanoate = 3-methyl-2-oxobutanoate + H2O [RHEA:24809]
Step 4 of 4: branched-chain-amino-acid transaminase (EC 2.6.1.42). Genes: Uis4E_1662 (A0A2N5IZ83)
  L-leucine + 2-oxoglutarate = 4-methyl-2-oxopentanoate + L-glutamate [RHEA:18321]
  L-isoleucine + 2-oxoglutarate = (S)-3-methyl-2-oxopentanoate + L-glutamate [RHEA:24801]
  L-valine + 2-oxoglutarate = 3-methyl-2-oxobutanoate + L-glutamate [RHEA:24813]

Pathway: L-isoleucine biosynthesis (amino-acid biosynthesis) in Bifidobacterium parmae.
